Pseudomonas sp. R1-6

Carbohydrate-active enzymes of this genome, by CAZy family (locus or protein name [GenBank protein]).
Taxonomy ID: 2817397
Lineage: cellular organisms; Bacteria; Pseudomonadati; Pseudomonadota; Gammaproteobacteria; Pseudomonadales; Pseudomonadaceae; Pseudomonas; unclassified Pseudomonas
Glycoside Hydrolases (GH) in 27 proteins; GlycosylTransferases (GT) in 42 proteins; Polysaccharide Lyases (PL) in 4 proteins; Carbohydrate Esterases (CE) in 4 proteins; Carbohydrate-Binding Modules (CBM) in 8 proteins

GH1 (1): J3P81_14955 [XXE71672.1]
GH3 (2): J3P81_09005 (NagZ) [XXE70878.1]; J3P81_06525 (BglX) [XXE70414.1]
GH13 (6): J3P81_09735 (TreS) [XXE71019.1]; J3P81_11455 [XXE71340.1]; J3P81_09730 [XXE71018.1]; J3P81_13900 (TreS) [XXE67214.1]; J3P81_12585 [XXE66970.1]; J3P81_12580 [XXE66969.1]
GH15 (1): J3P81_16645 [XXE67701.1]
GH19 (1): J3P81_05675 [XXE70253.1]
GH23 (3): J3P81_19565 (MltF) [XXE68242.1]; J3P81_08940 [XXE70865.1]; J3P81_08175 [XXE70720.1]
GH23+CBM50+CBM50 (1): J3P81_10940 [XXE71246.1]
GH37 (1): J3P81_13680 (TreA) [XXE67173.1]
GH73 (1): J3P81_07450 (FlgJ) [XXE71605.1]
GH77 (1): J3P81_11460 (MalQ) [XXE71341.1]
GH102 (1): J3P81_01810 [XXE69531.1]
GH103 (2): J3P81_03370 (MltB) [XXE69824.1]; J3P81_03405 [XXE69830.1]
GH186 (2): J3P81_05150 [XXE70155.1]; J3P81_22840 [XXE68838.1]
GT1 (1): J3P81_14220 [XXE67272.1]
GT2 (9): J3P81_22550 [XXE68783.1]; J3P81_22835 (MdoH) [XXE68837.1]; J3P81_20820 [XXE68468.1]; J3P81_07505 [XXE70596.1]; J3P81_19790 (Alg8) [XXE71706.1]; J3P81_15815 [XXE67555.1]; J3P81_23970 (PgaC) [XXE69047.1]; J3P81_19440 [XXE68218.1]; J3P81_15820 [XXE67556.1]
GT2+GT2+GTnc (1): J3P81_07465 [XXE70588.1]
GT4 (9): J3P81_22390 [XXE68754.1]; J3P81_14965 [XXE67393.1]; J3P81_20460 [XXE68400.1]; J3P81_15805 [XXE67553.1]; J3P81_08055 [XXE70697.1]; J3P81_19155 [XXE68162.1]; J3P81_08045 [XXE70695.1]; J3P81_22335 [XXE68743.1]; J3P81_22360 [XXE68748.1]
GT5 (1): J3P81_11470 (GlgA) [XXE71343.1]
GT9 (2): J3P81_22395 (WaaC) [XXE68755.1]; J3P81_22400 (WaaF) [XXE68756.1]
GT19 (1): J3P81_05465 (LpxB) [XXE70216.1]
GT28 (1): J3P81_19985 (MurG) [XXE68314.1]
GT30 (1): J3P81_22280 (WaaA) [XXE68733.1]
GT35 (1): J3P81_22960 [XXE68860.1]
GT44 (1): J3P81_21705 [XXE68628.1]
GT51 (3): J3P81_22700 [XXE71746.1]; J3P81_04180 (MrcB) [XXE69974.1]; J3P81_01515 (MtgA) [XXE69475.1]
GT73 (1): J3P81_05670 (fragment) [XXE71595.1]
GT104 (1): J3P81_08270 (EarP) [XXE70739.1]
GT119 (2): J3P81_19990 (FtsW) [XXE71715.1]; J3P81_03365 (RodA) [XXE71580.1]
GT121 (2): J3P81_15810 [XXE67554.1]; J3P81_22325 [XXE68742.1]
GTnc (4): J3P81_07525 (PseG) [XXE70600.1]; J3P81_22345 [XXE68745.1]; J3P81_22340 [XXE68744.1]; J3P81_11810 [XXE71410.1]
PL5 (1): J3P81_19820 [XXE71708.1]
PL7 (3): J3P81_01895 [XXE69548.1]; J3P81_01890 [XXE69547.1]; J3P81_15015 [XXE67403.1]
CE4 (1): J3P81_17770 (PuuE) [XXE67908.1]
CE4+GH153 (1): J3P81_23975 (PgaB) [XXE69048.1]
CE9 (1): J3P81_19535 (NagA) [XXE68236.1]
CE11 (1): J3P81_19955 [XXE68308.1]
CBM48+GH13 (3): J3P81_09740 (GlgB) [XXE71020.1]; J3P81_11465 (TreZ) [XXE71342.1]; J3P81_11445 (GlgX) [XXE71338.1]
CBM50 (4): J3P81_22145 [XXE71739.1]; J3P81_05550 [XXE70231.1]; J3P81_24300 [XXE69106.1]; J3P81_23325 (LysM) [XXE68925.1]